Pathway: Selenocompound metabolism - Sphingobacterium paramultivorum
KEGG pathway spay00450
Organism: Sphingobacterium paramultivorum (Prokaryotes > Bacteria > Bacteroidota > Sphingobacterium)
The steps and any description are KEGG's general ones. This genome's genes are matched to them by orthology.
Only part of this genome's gene assignments is listed here.
Class: Metabolism > Metabolism of other amino acids

Reactions
* Selenate => Adenylyl selenate. ATP + Selenate <=> Diphosphate + Adenylyl selenate (R04929, EC 2.7.7.4). Catalysed by sulfate adenylyltransferase subunit 2: cysD (HS960_08020).
